A KEGG organism pathway
Organism: Thalassospira tepidiphila (Prokaryotes > Bacteria > Alphaproteobacteria > Thalassospira)
Derived from the reference map by orthology, which does not show that the pathway is active here.
Only part of this genome's gene assignments is listed here.

Reactions
- Benzoyl phosphate => Benzoate. Benzoyl phosphate + H2O <=> Benzoate + Orthophosphate (R01421, EC 3.6.1.7). Catalysed by acylphosphatase: acyP (MACH01_23890).
- Vanillate => 3,4-Dihydroxybenzoate. Vanillate + Oxygen + NADH + H+ <=> 3,4-Dihydroxybenzoate + NAD+ + H2O + Formaldehyde (R05274, EC 1.14.13.82). Catalysed by vanillate monooxygenase: vanA (MACH01_30180).
- Phenol => 4-Hydroxybenzoate. 4-Hydroxybenzoate <=> Phenol + CO2 (R01238, EC 4.1.1.61). Catalysed by flavin prenyltransferase: ubiX (MACH01_26870).
- Crotonoyl-CoA => (S)-3-Hydroxybutanoyl-CoA. (S)-3-Hydroxybutanoyl-CoA <=> Crotonoyl-CoA + H2O (R03026, EC 4.2.1.17). Catalysed by enoyl-CoA hydratase: MACH01_39340.

Name of this pathway: Aminobenzoate degradation - Thalassospira tepidiphila
KEGG pathway ttb00627
Class: Metabolism > Xenobiotics biodegradation and metabolism
